MapMan bin: Lipid metabolism > galactolipid and sulfolipid biosynthesis > UDP-sulfoquinovose synthase
Species: Acer truncatum
Database: MapMan bin assignment (PLAZA 5.0)
Identifier: 5.3.6
Parent bin: Lipid metabolism > galactolipid and sulfolipid biosynthesis

Genes assigned to this bin (1):
- Atru.chr7.1090
